FAD biosynthesis in Pseudooceanicola spongiae

Class: Cofactor biosynthesis. Proteins placed by automatic annotation (unreviewed entries).

Sub-pathway: FAD from FMN
Step 1 of 1: FAD synthase (EC 2.7.7.2); riboflavin kinase (EC 2.7.1.26). Genes: F3W81_00715 (A0A7L9WIY0)
  FMN + ATP + H(+) = FAD + diphosphate [RHEA:17237]
  riboflavin + ATP = FMN + ADP + H(+) [RHEA:14357]
